Trehalose biosynthesis in Planotetraspora phitsanulokensis

Class: Glycan biosynthesis. Proteins placed by automatic annotation (unreviewed entries).

Member: trehalose-phosphatase (EC 3.1.3.12). Genes: Pph01_81150 (A0A8J3UDY6)
  alpha,alpha-trehalose 6-phosphate + H2O = alpha,alpha-trehalose + phosphate [RHEA:23420]
Other members. Genes: Pph01_36770 (A0A8J3XF89)
